MapMan bin: RNA processing > RNA homeostasis > Exon Junction complex (EJC) > core components > component Magoh
Species: Arabidopsis thaliana
Database: MapMan bin assignment (MapMan store resource 532)
Identifier: 16.4.5.1.2
Parent bin: RNA processing > RNA homeostasis > Exon Junction complex (EJC) > core components

Genes assigned to this bin (1):
- MAGO (mago nashi family protein)
